A KEGG organism pathway
Organism: Alligator sinensis (Chinese alligator) (Eukaryotes > Animals > Reptiles > Crocodylia)
Genes are placed on KEGG's reference pathway by orthology. The organism may not use every step.

Reaction sequence 1
1) L-Ornithine <=> L-Glutamate 5-semialdehyde. L-Ornithine + 2-Oxoglutarate <=> L-Glutamate 5-semialdehyde + L-Glutamate (R00667, EC 2.6.1.13). Catalysed by ornithine--oxo-acid transaminase: OAT (102382333).
2) L-Glutamate 5-semialdehyde <=> (S)-1-Pyrroline-5-carboxylate. L-Glutamate 5-semialdehyde <=> (S)-1-Pyrroline-5-carboxylate + H2O (R03314). Non-enzymatic.
3) (S)-1-Pyrroline-5-carboxylate <=> L-Proline. L-Proline + NAD+ <=> (S)-1-Pyrroline-5-carboxylate + NADH + H+ (R01248, EC 1.5.1.2). Catalysed by pyrroline-5-carboxylate reductase: PYCR3 (102369410), PYCR1 (102385405). Alternatively: L-Proline + NADP+ <=> (S)-1-Pyrroline-5-carboxylate + NADPH + H+ (R01251, EC 1.5.1.2). Catalysed by pyrroline-5-carboxylate reductase: PYCR3, PYCR1.
4) L-Proline => (S)-1-Pyrroline-5-carboxylate. L-Proline + Quinone <=> (S)-1-Pyrroline-5-carboxylate + Hydroquinone (R01253, EC 1.5.5.2). Catalysed by proline dehydrogenase: 102385125.

Reaction sequence 2
1) L-Arginine <=> Guanidinoacetate. L-Arginine + Glycine <=> L-Ornithine + Guanidinoacetate (R00565, EC 2.1.4.1). Catalysed by glycine amidinotransferase: GATM (102388460).
2) Guanidinoacetate => Creatine. S-Adenosyl-L-methionine + Guanidinoacetate <=> S-Adenosyl-L-homocysteine + Creatine (R01883, EC 2.1.1.2). Catalysed by guanidinoacetate N-methyltransferase: GAMT (102376844).
3) Creatine => Phosphocreatine. ATP + Creatine <=> ADP + Phosphocreatine (R01881, EC 2.7.3.2). Catalysed by creatine kinase: CKMT2 (102377457), CKB (102384330), 102386529; creatine kinase M-type: CKM (102369322).
4) Phosphocreatine => Creatinine. Phosphocreatine <=> Creatinine + Orthophosphate (R07420). Non-enzymatic.

Reaction sequence 3
1) L-Glutamate => L-Glutamyl 5-phosphate. ATP + L-Glutamate <=> ADP + L-Glutamyl 5-phosphate (R00239, EC 2.7.2.11). Catalysed by delta-1-pyrroline-5-carboxylate synthetase: ALDH18A1 (102372617).
2) L-Glutamyl 5-phosphate => L-Glutamate 5-semialdehyde. L-Glutamate 5-semialdehyde + Orthophosphate + NADP+ <=> L-Glutamyl 5-phosphate + NADPH + H+ (R03313, EC 1.2.1.41). Catalysed by delta-1-pyrroline-5-carboxylate synthetase: ALDH18A1.
3) L-Glutamate 5-semialdehyde <=> (S)-1-Pyrroline-5-carboxylate. L-Glutamate 5-semialdehyde <=> (S)-1-Pyrroline-5-carboxylate + H2O (R03314). Non-enzymatic.
4) (S)-1-Pyrroline-5-carboxylate <=> L-Proline. Reaction R01251 (PYCR3, PYCR1), as in step 3 of reaction sequence 1.

Reaction sequence 4
1) L-Arginine => L-Ornithine. L-Arginine + H2O <=> L-Ornithine + Urea (R00551, EC 3.5.3.1). Catalysed by arginase: ARG2 (102376193), ARG1 (102378972).
2) L-Ornithine => Putrescine. L-Ornithine <=> Putrescine + CO2 (R00670, EC 4.1.1.17). Catalysed by ornithine decarboxylase: ODC1 (102388679).

Reaction sequence 5 (genes listed for only part of it)
1) Putrescine => N-Acetylputrescine. Reaction R01156. No gene is listed for this step.
2) N-Acetylputrescine => N4-Acetylaminobutanal. N-Acetylputrescine + H2O + Oxygen <=> N4-Acetylaminobutanal + Ammonia + Hydrogen peroxide (R04025, EC 1.4.3.4). Catalysed by monoamine oxidase: MAOA (102369090), 102375827.
3) N4-Acetylaminobutanal => 4-Acetamidobutanoate. N4-Acetylaminobutanal + NAD+ + H2O <=> 4-Acetamidobutanoate + NADH + H+ (R05050, EC 1.2.1.3). Catalysed by aldehyde dehydrogenase (NAD+): ALDH2 (102373438), ALDH16A1 (102375576), ALDH3A2 (102385060); aldehyde dehydrogenase family 9 member A1: ALDH9A1 (102375346); aldehyde dehydrogenase family 7 member A1: ALDH7A1 (102368427).
4) 4-Acetamidobutanoate => 4-Aminobutanoate. Reaction R01987. No gene is listed for this step.

Reaction sequence 6 (genes listed for only part of it)
1) L-Arginine => Agmatine. L-Arginine <=> Agmatine + CO2 (R00566, EC 4.1.1.19). Catalysed by arginine decarboxylase: AZIN2 (102387999).
2) Agmatine => Putrescine. Reaction R01157. No gene is listed for this step.
3) New starting compound: S-Adenosyl-L-methionine => S-Adenosylmethioninamine. S-Adenosyl-L-methionine + H+ <=> S-Adenosylmethioninamine + CO2 (R00178, EC 4.1.1.50). Catalysed by S-adenosylmethionine decarboxylase: AMD1 (102387421).
4) S-Adenosylmethioninamine + Putrescine => Spermidine. S-Adenosylmethioninamine + Putrescine <=> 5'-Methylthioadenosine + Spermidine (R01920, EC 2.5.1.16). Catalysed by spermidine synthase: SRM (102387988).

Further reactions
* L-Glutamate 5-semialdehyde => L-Glutamate. L-Glutamate 5-semialdehyde + NADP+ + H2O <=> L-Glutamate + NADPH + H+ (R13148, EC 1.2.1.88). Catalysed by 1-pyrroline-5-carboxylate dehydrogenase: ALDH4A1 (102373749).
* L-Arginine => N(omega)-Hydroxyarginine. L-Arginine + Oxygen + NADPH + H+ <=> N(omega)-Hydroxyarginine + NADP+ + H2O (R00558, EC 1.14.13.39). Catalysed by nitric-oxide synthase, brain: NOS1 (102380334); nitric-oxide synthase, inducible: NOS2 (102375419); nitric-oxide synthase, endothelial: NOS3 (102381196).
* N(omega)-Hydroxyarginine => Nitric oxide. NADPH + 2 N(omega)-Hydroxyarginine + 2 Oxygen + H+ <=> NADP+ + 2 Nitric oxide + 2 L-Citrulline + 2 H2O (R00111, EC 1.14.13.39). Catalysed by nitric-oxide synthase, brain: NOS1; nitric-oxide synthase, inducible: NOS2; nitric-oxide synthase, endothelial: NOS3.
* 4-Guanidinobutanoate <=> 4-Aminobutanoate. 4-Guanidinobutanoate + H2O <=> 4-Aminobutanoate + Urea (R01990, EC 3.5.3.7). Catalysed by taurocyamine/4-guanidinobutanoate/3-guanidinopropanoate hydrolase: AGMAT (102387402).
* 4-Aminobutanoate => 4-Guanidinobutanoate. L-Arginine + 4-Aminobutanoate <=> L-Ornithine + 4-Guanidinobutanoate (R01989, EC 2.1.4.1). Catalysed by glycine amidinotransferase: GATM.
* 4-Aminobutanoate <=> Homocarnosine. ATP + L-Histidine + 4-Aminobutanoate <=> ADP + Orthophosphate + Homocarnosine (R01991, EC 6.3.2.11). Catalysed by carnosine synthase: CARNS1 (102369760).
* 4-Aminobutanoate => Homocarnosine. Homocarnosine + H2O <=> 4-Aminobutanoate + L-Histidine (R01992, EC 3.4.13.18, 3.4.13.20). Catalysed by beta-Ala-His dipeptidase: CNDP1 (102367881); cytosolic nonspecific dipeptidase: 102368140.
* Putrescine => 4-Aminobutyraldehyde. Putrescine + Oxygen + H2O <=> 4-Aminobutyraldehyde + Ammonia + Hydrogen peroxide (R01151, EC 1.4.3.22). Catalysed by diamine oxidase: AOC1 (102380706).
* 4-Aminobutyraldehyde => 4-Aminobutanoate. 4-Aminobutyraldehyde + NADP+ + H2O <=> 4-Aminobutanoate + NADPH + H+ (R01986, EC 1.2.1.3). Catalysed by aldehyde dehydrogenase (NAD+): ALDH2, ALDH16A1, ALDH3A2; aldehyde dehydrogenase family 9 member A1: ALDH9A1; aldehyde dehydrogenase family 7 member A1: ALDH7A1.
* 4-Aminobutyraldehyde => 4-Aminobutanoate. 4-Aminobutyraldehyde + NAD+ + H2O <=> 4-Aminobutanoate + NADH + H+ (R02549, EC 1.2.1.3). Catalysed by aldehyde dehydrogenase (NAD+): ALDH2, ALDH16A1, ALDH3A2; aldehyde dehydrogenase family 9 member A1: ALDH9A1; aldehyde dehydrogenase family 7 member A1: ALDH7A1.
* Putrescine => N-Acetylputrescine. Acetyl-CoA + Putrescine <=> CoA + N-Acetylputrescine (R01154, EC 2.3.1.57). Catalysed by diamine N-acetyltransferase: SAT1 (102375486), 112548333, 112548701.
* S-Adenosylmethioninamine + Spermidine => Spermine. S-Adenosylmethioninamine + Spermidine <=> 5'-Methylthioadenosine + Spermine (R02869, EC 2.5.1.22). Catalysed by spermine synthase: SMS (102388291).
* Spermine => Spermidine. Spermine + Oxygen + H2O <=> Spermidine + 3-Aminopropanal + Hydrogen peroxide (R09076, EC 1.5.3.16). Catalysed by spermine oxidase: SMOX (102381757).
* L-Glutamate 5-semialdehyde => L-Glutamate. L-Glutamate 5-semialdehyde + NAD+ + H2O <=> L-Glutamate + NADH + H+ (R00245, EC 1.2.1.88). Catalysed by 1-pyrroline-5-carboxylate dehydrogenase: ALDH4A1.
* (S)-1-Pyrroline-5-carboxylate => L-Glutamate. (S)-1-Pyrroline-5-carboxylate + NAD+ + 2 H2O <=> L-Glutamate + NADH + H+ (R00707, EC 1.2.1.88). Catalysed by 1-pyrroline-5-carboxylate dehydrogenase: ALDH4A1.
* L-Proline => Hydroxyproline. L-Proline + 2-Oxoglutarate + Oxygen <=> Hydroxyproline + Succinate + CO2 (R01252, EC 1.14.11.2). Catalysed by prolyl 4-hydroxylase: P4HA3 (102370647), P4HA2 (102373565), P4HA1 (102376142).
* Hydroxyproline => L-1-Pyrroline-3-hydroxy-5-carboxylate. Hydroxyproline + Quinone <=> L-1-Pyrroline-3-hydroxy-5-carboxylate + Hydroquinone (R03295, EC 1.5.5.3). Catalysed by hydroxyproline dehydrogenase: PRODH2 (102378835).
* L-1-Pyrroline-3-hydroxy-5-carboxylate => Hydroxyproline. Hydroxyproline + NAD+ <=> L-1-Pyrroline-3-hydroxy-5-carboxylate + NADH + H+ (R03291, EC 1.5.1.2). Catalysed by pyrroline-5-carboxylate reductase: PYCR3, PYCR1.
* L-1-Pyrroline-3-hydroxy-5-carboxylate => Hydroxyproline. Hydroxyproline + NADP+ <=> L-1-Pyrroline-3-hydroxy-5-carboxylate + NADPH + H+ (R03293, EC 1.5.1.2). Catalysed by pyrroline-5-carboxylate reductase: PYCR3, PYCR1.
* L-4-Hydroxyglutamate semialdehyde => L-erythro-4-Hydroxyglutamate. L-erythro-4-Hydroxyglutamate + NADH + H+ <=> L-4-Hydroxyglutamate semialdehyde + NAD+ + H2O (R05051, EC 1.2.1.88). Catalysed by 1-pyrroline-5-carboxylate dehydrogenase: ALDH4A1.
* L-erythro-4-Hydroxyglutamate => (4R)-4-Hydroxy-2-oxoglutarate. L-erythro-4-Hydroxyglutamate + 2-Oxoglutarate <=> (4R)-4-Hydroxy-2-oxoglutarate + L-Glutamate (R05052, EC 2.6.1.1). Catalysed by aspartate aminotransferase, cytoplasmic: GOT1L1 (102373139), GOT1 (102379628); aspartate aminotransferase, mitochondrial: GOT2 (102368022).
* (4R)-4-Hydroxy-2-oxoglutarate => Glyoxylate + Pyruvate. (4R)-4-Hydroxy-2-oxoglutarate <=> Pyruvate + Glyoxylate (R00471, EC 4.1.3.16). Catalysed by 4-hydroxy-2-oxoglutarate aldolase: HOGA1 (102382587).
* L-1-Pyrroline-3-hydroxy-5-carboxylate => L-erythro-4-Hydroxyglutamate. L-1-Pyrroline-3-hydroxy-5-carboxylate + NAD+ + 2 H2O <=> L-erythro-4-Hydroxyglutamate + NADH + H+ (R04444, EC 1.2.1.88). Catalysed by 1-pyrroline-5-carboxylate dehydrogenase: ALDH4A1.
* L-1-Pyrroline-3-hydroxy-5-carboxylate => L-erythro-4-Hydroxyglutamate. L-1-Pyrroline-3-hydroxy-5-carboxylate + NADP+ + 2 H2O <=> L-erythro-4-Hydroxyglutamate + NADPH + H+ (R04445, EC 1.2.1.88). Catalysed by 1-pyrroline-5-carboxylate dehydrogenase: ALDH4A1.
* D-Proline => 1-Pyrroline-2-carboxylate. D-Proline + Oxygen <=> 1-Pyrroline-2-carboxylate + Hydrogen peroxide (R02894, EC 1.4.3.3). Catalysed by D-amino-acid oxidase: DAO (102368994).
* Peptide => L-Proline. Peptide + H2O <=> L-Proline + Peptide (R00135, EC 3.4.11.5). Catalysed by cytosol aminopeptidase: LAP3 (102377622).
* trans-3-Hydroxy-L-proline => 1-Pyrroline-2-carboxylate. trans-3-Hydroxy-L-proline <=> 1-Pyrroline-2-carboxylate + H2O (R04374, EC 4.2.1.77). Catalysed by trans-L-3-hydroxyproline dehydratase: L3HYPDH (102369998).

Name of this pathway: Arginine and proline metabolism - Alligator sinensis (Chinese alligator)
KEGG pathway asn00330
Class: Metabolism > Amino acid metabolism

Modules complete in this genome
* Polyamine biosynthesis, arginine => ornithine => putrescine (M00134)
* GABA biosynthesis, eukaryotes, putrescine => GABA (M00135)
* Creatine pathway (M00047)
* Proline biosynthesis, glutamate => proline (M00015)
* Proline degradation, proline => glutamate (M00970)
* Proline metabolism (M00972)
